Exopolysaccharide biosynthesis - Dickeya zeae
KEGG pathway dzc00543
Organism: Dickeya zeae (Prokaryotes > Bacteria > Enterobacteria > Dickeya)
The steps and any description are KEGG's general ones. This genome's genes are matched to them by orthology.
Only part of this genome's gene assignments is listed here.
Class: Metabolism > Glycan biosynthesis and metabolism

Genes
cysE (W909_00840): serine O-acetyltransferase [K00640; EC 2.3.1.30]
W909_06310: UDP-glucose lipid carrier transferase [K03606; EC 2.7.8.31]
